Tyrosine metabolism in Myxococcus fulvus HW 1
Subsystem of EMBL GEMs Myxococcus fulvus HW 1, a genome-scale metabolic model of Myxococcus fulvus HW 1. It holds 7 reactions and 5 genes.
The model file names no subsystems; reactions are grouped by the subsystem or pathway that their identifiers have in BiGG, VMH, KEGG or MetaCyc, so a group may be only a fragment of its pathway.

- 3-(4-Hydroxyphenyl)pyruvate + O2 -> CO2 + Homogentisate in the cytosol. 4 Hydroxyphenylpyruvateoxygen oxidoreductase (EC 1.13.11.27), encoded by WP_013939363.1.
- O2 + Homogentisate -> H+ + 4 Maleylacetoacetate in the cytosol. Homogentisateoxygen 1 2 oxidoreductase  decyclizing (EC 1.13.11.5), encoded by WP_013939364.1.
- 4 Maleylacetoacetate -> 4 Fumarylacetoacetate in the cytosol. Maleylacetoacetate isomerase (EC 5.2.1.2), encoded by WP_013938004.1.
- H2O + 4 Fumarylacetoacetate -> Acetoacetate + Fumarate + H+ in the cytosol. Fumarylacetoacetase (EC 3.7.1.2), no gene assigned.
- 5-Carboxymethyl-2-hydroxymuconate -> 5-Carboxy-2-oxohept-3-enedioate in the cytosol. 5 carboxymethyl 2 hydroxymuconate delta isomerase (EC 5.3.3.10), no gene assigned.
- 2-Hydroxyhepta-2-4-dienedioate <-> 2-Oxohept-3-ene-1,7-dioate in the cytosol. 2-hydroxyhepta-2,4-diene-1,7-dioate isomerase, encoded by WP_013935181.1.
- H2O + 2-Oxohept-3-ene-1,7-dioate -> 2,4-Dihydroxyhept-2-enedioate in the cytosol. 2-oxo-hept-3-ene-1,7-dioate hydratase (EC 4.2.1.-), encoded by WP_013939608.1.

Genes: WP_013939363.1, WP_013939364.1, WP_013935181.1, WP_013938004.1, WP_013939608.1